# ENG
Organism: Callithrix jacchus

Ligands in cell-cell communication lists:
1. BMP10: listed by ConnectomeDB2025; inferred from the human pair; PMID 21737454
2. BMP2: listed by ConnectomeDB2025; inferred from the human pair; PMID 9872992
3. BMP7: listed by ConnectomeDB2025; inferred from the human pair; PMID 9872992
4. GDF2: listed by ConnectomeDB2025; inferred from the human pair; PMID 17311849, 21737454, 28564608
5. INHBA: listed by ConnectomeDB2025; inferred from the human pair; PMID 9872992
6. LGALS3: listed by ConnectomeDB2025; inferred from the human pair; PMID 31540324
7. SPARC: listed by ConnectomeDB2025; inferred from the human pair; PMID 21708981
8. TGFB3: listed by ConnectomeDB2025; inferred from the human pair; PMID 9872992